Starch and sucrose metabolism in Ruminococcus sp SR1 5
Subsystem of AGORA2 Ruminococcus sp SR1 5, a genome-scale metabolic model of Ruminococcus sp SR1 5, version 2.01. It holds 18 reactions and 15 genes.

reaction | equation | compartment | EC | gene rule | PMID
1,4-beta-D-Glucan glucohydrolase | cellobiose + H2O → 2 D-glucose | cytosol | 3.2.1.21 | 657323.3.peg.1943 or (657323.3.peg.2809 and 657323.3.peg.2810) or 657323.3.peg.3477 | -
beta-glucosidase (methyl-alpha-D-glucoside) | H2O + alpha-Methyl-D-glucoside ⇌ D-glucose + methanol | cytosol | 3.2.1.21 | 657323.3.peg.1943 or (657323.3.peg.2809 and 657323.3.peg.2810) or 657323.3.peg.3477 | -
beta-glucosidase | H2O + beta-Methylglucoside ⇌ D-glucose + methanol | cytosol | 3.2.1.21 | 657323.3.peg.1943 or (657323.3.peg.2809 and 657323.3.peg.2810) or 657323.3.peg.3477 | -
Maltodextrin glucosidase (dextrin) | Dextrin + 5 H2O → 6 D-glucose | cytosol | 3.2.1.20 | 657323.3.peg.756 | -
beta-fructofuranosidase | H2O + Sucrose 6-phosphate → D-Fructose + D-Glucose 6-phosphate | cytosol | 3.2.1.26 | 657323.3.peg.2637 or 657323.3.peg.2751 or 657323.3.peg.3171 | -
Isomaltose 6-alpha-D-glucanohydrolase | H2O + Isomaltose, Brachiose → 2 D-glucose | cytosol | 3.2.1.10 | 657323.3.peg.756 | -
Amylomaltase (maltotriose) | Maltose + maltotriose → D-glucose + Maltotetraose | cytosol | 2.4.1.25 | 657323.3.peg.2651 or 657323.3.peg.28 | -
Amylomaltase (maltotetraose) | Maltose + Maltotetraose → D-glucose + maltopentaose | cytosol | 2.4.1.25 | 657323.3.peg.2651 or 657323.3.peg.28 | -
Amylomaltase (maltopentaose) | Maltose + maltopentaose → D-glucose + Maltohexaose | cytosol | 2.4.1.25 | 657323.3.peg.2651 or 657323.3.peg.28 | -
Amylomaltase (maltohexaose) | Maltose + Maltohexaose → D-glucose + maltoheptaose | cytosol | 2.4.1.25 | 657323.3.peg.2651 or 657323.3.peg.28 | -
Maltodextrin glucosidase (maltoheptaose) | H2O + maltoheptaose → D-glucose + Maltohexaose | cytosol | 3.2.1.1 | 657323.3.peg.756 | -
Maltodextrin glucosidase (maltohexaose) | H2O + Maltohexaose → D-glucose + maltopentaose | cytosol | 3.2.1.1 | 657323.3.peg.756 | -
Maltodextrin glucosidase (maltopentaose) | H2O + maltopentaose → D-glucose + Maltotetraose | cytosol | 3.2.1.1 | 657323.3.peg.756 | -
Maltodextrin glucosidase (maltotetraose) | H2O + Maltotetraose → D-glucose + maltotriose | cytosol | 3.2.1.1 | 657323.3.peg.756 | -
Maltodextrin Glucosidase (Maltotriose) | H2O + maltotriose → D-glucose + Maltose | cytosol | 3.2.1.20 | 657323.3.peg.756 | -
Alpha-Glucosidase | H2O + Maltose → 2 D-glucose | cytosol | 3.2.1.20 | 657323.3.peg.2266 or (657323.3.peg.755 and 657323.3.peg.756) | -
Glycogen phosphorylase | Glycogen + H+ + phosphate ⇌ D-Glucose 1-phosphate + glycogen(n-1) | cytosol | 2.4.1.1 | 657323.3.peg.2345 or 657323.3.peg.3471 | -
Glycogen synthase ADPGlc | ADP alpha-D-glucoside(2-) + glycogen(n-1) ⇌ ADP + Glycogen | cytosol | 2.4.1.21 | 657323.3.peg.2208 | -